One subsystem of Path2Models BMID000000141857, a genome-scale metabolic model of Exiguobacterium sp. (strain ATCC BAA-1283 / AT1b): 1 reaction.
The model assigns no subsystems; reactions are grouped by the KEGG pathway of their KEGG reaction, so a group may be only a fragment of its pathway. Arrows are two-way because the pipeline did not curate directions.

1. 2-trans,6-trans-farnesol:NADP+ 1-oxidoreductase, EC 1.1.1.216
   H(+) + (2E,6E)-farnesal + NADPH ⇌ (2E,6E)-farnesol + NADP(+)  (intracellular)

Subsystem: Sesquiterpenoid and triterpenoid biosynthesis